Threonine biosynthesis in Tsukamurella paurometabola DSM 20162

Genome GCF_000092225.1 (Actinomycetota); 3 of 3 orthologous groups present.

- ThrB, Homoserine kinase (COG0083; EC 2.7.1.39): TPAU_RS06160 (WP_013125901.1, 330 aa)
  L-homoserine + ATP = O-phospho-L-homoserine + ADP + H(+)
- SrkA, Homoserine kinase (COG2334; EC 2.7.1.39): TPAU_RS16245 (WP_013127838.1, 318 aa)
  L-homoserine + ATP = O-phospho-L-homoserine + ADP + H(+)
- ThrC, Threonine synthase (COG0498; EC 4.2.3.1): TPAU_RS06155 (WP_013125900.1, 366 aa)
  O-phospho-L-homoserine + H2O = L-threonine + phosphate
